Acarbose and validamycin biosynthesis - Candidatus Vallotiella hemipterorum
KEGG pathway vtr00525
Organism: Candidatus Vallotiella hemipterorum (Prokaryotes > Bacteria > Betaproteobacteria > Vallotiella)
Genes are placed on KEGG's reference pathway by orthology. The organism may not use every step.
Class: Metabolism > Biosynthesis of other secondary metabolites

## Reactions
  D-Glucose 1-phosphate => dTDP-glucose. dTTP + D-Glucose 1-phosphate <=> Diphosphate + dTDP-glucose (R02328, EC 2.7.7.24). Catalysed by glucose-1-phosphate thymidylyltransferase: rfbA (MYVALT_G_02020).
  dTDP-glucose => dTDP-4-oxo-6-deoxy-D-glucose. dTDP-glucose <=> dTDP-4-oxo-6-deoxy-D-glucose + H2O (R06513, EC 4.2.1.46). Catalysed by dTDP-glucose 4,6-dehydratase: rfbB2 (MYVALT_G_02010).
